Carbohydrate metabolism > sucrose metabolism > biosynthesis > sucrose-phosphate synthase
Vanilla planifolia, MapMan bin assignment (PLAZA 5.0)

Identifier: 3.1.2.7
Parent bin: Carbohydrate metabolism > sucrose metabolism > biosynthesis

Genes assigned to this bin (3):
- HPP92_001818
- HPP92_006973
- HPP92_023798
